Basal transcription factors - Halococcus dombrowskii
KEGG pathway hdo03022
Organism: Halococcus dombrowskii (Prokaryotes > Archaea > Methanobacteriota > Halococcus)
Genes are placed on KEGG's reference pathway by orthology. The organism may not use every step.
Class: Genetic Information Processing > Transcription

Genes
* MUK72_02770: transcription initiation factor IIB family protein [K03124]
* MUK72_09775: transcription initiation factor IIB 2 [K03124]
* MUK72_11475: transcription initiation factor IIB [K03124]
* MUK72_13895: transcription initiation factor IIB [K03124]
* MUK72_15210: transcription initiation factor IIB 2 [K03124]
* MUK72_15215: transcription initiation factor IIB 2 [K03124]
* MUK72_19350: transcription initiation factor IIB family protein [K03124]
* MUK72_03210: TATA-box-binding protein [K03120]
* MUK72_16105: TATA-box-binding protein C [K03120]
* MUK72_16965: TATA-box-binding protein [K03120]
* MUK72_18870: TATA-box-binding protein [K03120]
* MUK72_18960: TATA-box-binding protein [K03120]
* MUK72_19200: TATA-box-binding protein [K03120]
* MUK72_19550: TATA-box-binding protein [K03120]
* MUK72_09065: transcription factor [K03136]
* MUK72_07195: DEAD/DEAH box helicase [K10843; EC 5.6.2.4]
* MUK72_01780: ATP-dependent DNA helicase [K10844; EC 5.6.2.3]
* MUK72_09615: ATP-dependent DNA helicase [K10844; EC 5.6.2.3]
* MUK72_15635: ATP-dependent DNA helicase [K10844; EC 5.6.2.3]
